EMBL GEMs Fabibacter pacificus CGMCC 1 12402: Histidine metabolism
Organism: Fabibacter pacificus CGMCC 1 12402
17 reactions and 16 genes.
The model file names no subsystems; reactions are grouped by the subsystem or pathway that their identifiers have in BiGG, VMH, KEGG or MetaCyc, so a group may be only a fragment of its pathway.

1. Allantoate amidinohydrolase  reversible, EC 3.5.3.4
   Allantoate + H2O <=> (-)-Ureidoglycolate + Urea  (cytosol)

2. Phosphoribosylpyrophosphate synthetase, EC 2.7.6.1
   ATP + Alpha-D-Ribose 5-phosphate <=> AMP + H+ + 5-Phospho-alpha-D-ribose 1-diphosphate  (cytosol)
   Genes: BMW98_RS12245

3. ATP phosphoribosyltransferase, EC 2.4.2.17
   ATP + 5-Phospho-alpha-D-ribose 1-diphosphate => Diphosphate + 1-(5-Phosphoribosyl)-ATP  (cytosol)
   Genes: hisG

4. Phosphoribosyl-ATP pyrophosphatase, EC 3.6.1.31
   H2O + 1-(5-Phosphoribosyl)-ATP => H+ + Diphosphate + 1-(5-Phosphoribosyl)-AMP  (cytosol)
   Genes: hisIE

5. Phosphoribosyl-AMP cyclohydrolase, EC 3.5.4.19
   H2O + 1-(5-Phosphoribosyl)-AMP => 1-(5-Phosphoribosyl)-5-[(5-phosphoribosylamino)methylideneamino]imidazole-4-carboxamide  (cytosol)
   Genes: hisIE

6. 1-(5-phosphoribosyl)-5-[(5-phosphoribosylamino)methylideneamino)imidazole-4-carboxamide isomerase, EC 5.3.1.16
   1-(5-Phosphoribosyl)-5-[(5-phosphoribosylamino)methylideneamino]imidazole-4-carboxamide <=> 5-[(5-phospho-1-deoxyribulos-1-ylamino)methylideneamino]-1-(5-phosphoribosyl)imidazole-4-carboxamide  (cytosol)
   Genes: hisA

7. Imidazole-glycerol-3-phosphate synthase, EC 4.1.3.-
   L-Glutamine + 5-[(5-phospho-1-deoxyribulos-1-ylamino)methylideneamino]-1-(5-phosphoribosyl)imidazole-4-carboxamide => 5-Amino-1-(5-Phospho-D-ribosyl)imidazole-4-carboxamide + D-erythro-1-(Imidazol-4-yl)glycerol 3-phosphate + L-Glutamate + H+  (cytosol)
   Genes: hisF

8. Imidazoleglycerol-phosphate dehydratase, EC 4.2.1.19
   D-erythro-1-(Imidazol-4-yl)glycerol 3-phosphate => H2O + 3-(Imidazol-4-yl)-2-oxopropyl phosphate  (cytosol)
   Genes: hisB

9. Histidinol-phosphate transaminase, EC 2.6.1.9
   L-Glutamate + 3-(Imidazol-4-yl)-2-oxopropyl phosphate => 2-Oxoglutarate + L-Histidinol phosphate  (cytosol)
   Genes: BMW98_RS09150 or hisC

10. Histidinol-phosphatase, EC 3.1.3.15
   H2O + L-Histidinol phosphate => L-Histidinol + Phosphate  (cytosol)
   Genes: BMW98_RS02510 or hisB

11. Histidinol dehydrogenase, EC 1.1.1.23
   H2O + L-Histidinol + 2 NAD+ => 3 H+ + L-Histidine + 2 NADH  (cytosol)
   Genes: hisD

12. Histidase r, EC 4.3.1.3
   L-Histidine => Ammonium + Urocanate  (cytosol)
   Genes: hutH

13. Urocanase, EC 4.2.1.49
   H2O + Urocanate => 4-Imidazolone-5-propanoate  (cytosol)
   Genes: BMW98_RS19825

14. Imidazolonepropionase, EC 3.5.2.7
   H2O + 4-Imidazolone-5-propanoate => H+ + N-Formimidoyl-L-glutamate  (cytosol)
   Genes: hutI

15. Formimidoylglutamase, EC 3.5.3.8
   H+ + H2O + N-Formimidoyl-L-glutamate => L-Glutamate + Formamide  (cytosol)
   Genes: BMW98_RS13385

16. FORGLUIH, EC 3.5.3.13
   2 H+ + H2O + N-Formimidoyl-L-glutamate => Ammonia + N-Formyl-L-glutamate  (cytosol)
   Genes: hutF

17. N-Formyl-L-glutamate amidohydrolase, EC 3.5.1.68
   H2O + N-Formyl-L-glutamate => Formate + L-Glutamate + 2 H+  (cytosol)
   Genes: BMW98_RS15780